LPS lipid A biosynthesis in Acinetobacter higginsii

Class: Bacterial outer membrane biogenesis. Proteins placed by automatic annotation (unreviewed entries).

Member: UDP-N-acetylglucosamine diphosphorylase (EC 2.7.7.23); glucosamine-1-phosphate N-acetyltransferase (EC 2.3.1.157). Genes: glmU (F902_01165, N9TAJ0)
  N-acetyl-alpha-D-glucosamine 1-phosphate + UTP + H(+) = UDP-N-acetyl-alpha-D-glucosamine + diphosphate [RHEA:13509]
  alpha-D-glucosamine 1-phosphate + acetyl-CoA = N-acetyl-alpha-D-glucosamine 1-phosphate + CoA + H(+) [RHEA:13725]
Member: UDP-3-O-(3-hydroxymyristoyl)glucosamine N-acyltransferase (EC 2.3.1.191). Genes: lpxD (F902_02260, N9T3D2)
  a UDP-3-O-[(3R)-3-hydroxyacyl]-alpha-D-glucosamine + a (3R)-hydroxyacyl-[ACP] = a UDP-2-N,3-O-bis[(3R)-3-hydroxyacyl]-alpha-D-glucosamine + holo-[ACP] + H(+) [RHEA:53836]
Member: lipid-A-disaccharide synthase (EC 2.4.1.182). Genes: lpxB (F902_02320, N9T3J4)
  a lipid X + a UDP-2-N,3-O-bis[(3R)-3-hydroxyacyl]-alpha-D-glucosamine = a lipid A disaccharide + UDP + H(+) [RHEA:67828]
